# Multi-process regulation > phosphatidylinositol and inositol phosphate system > biosynthesis > phosphatidylinositol kinase activities > phosphatidylinositol 3-kinase (VPS34)

Organism: Cenchrus purpureus
Source: MapMan bin assignment (PLAZA 5.0)

Genes assigned to this bin (3):
- GWHGAORA012532
- GWHGAORA036197
- GWHGAORA037835

Identifier: 27.5.1.4.1
Parent bin: Multi-process regulation > phosphatidylinositol and inositol phosphate system > biosynthesis > phosphatidylinositol kinase activities
